A KEGG organism pathway
Organism: Devosia rhizosphaerae (Prokaryotes > Bacteria > Alphaproteobacteria > Devosia)
Derived from the reference map by orthology, which does not show that the pathway is active here.
Only part of this genome's gene assignments is listed here.

Reaction sequence 1 (genes listed for only part of it)
1) L-Aspartate => 4-Phospho-L-aspartate. Reaction R00480.
2) 4-Phospho-L-aspartate => L-Aspartate 4-semialdehyde. Reaction R02291.
3) L-Aspartate 4-semialdehyde => (2S,4S)-4-Hydroxy-2,3,4,5-tetrahydrodipicolinate. Reaction R10147.
4) (2S,4S)-4-Hydroxy-2,3,4,5-tetrahydrodipicolinate => 2,3,4,5-Tetrahydrodipicolinate. 2,3,4,5-Tetrahydrodipicolinate + NAD+ + H2O <=> (2S,4S)-4-Hydroxy-2,3,4,5-tetrahydrodipicolinate + NADH + H+ (R04198, EC 1.17.1.8). Catalysed by 4-hydroxy-tetrahydrodipicolinate reductase: dapB (QOV41_00975). Alternatively: 2,3,4,5-Tetrahydrodipicolinate + NADP+ + H2O <=> (2S,4S)-4-Hydroxy-2,3,4,5-tetrahydrodipicolinate + NADPH + H+ (R04199, EC 1.17.1.8). Catalysed by 4-hydroxy-tetrahydrodipicolinate reductase: dapB.
5) 2,3,4,5-Tetrahydrodipicolinate => N-Succinyl-2-L-amino-6-oxoheptanedioate. Succinyl-CoA + 2,3,4,5-Tetrahydrodipicolinate + H2O <=> CoA + N-Succinyl-2-L-amino-6-oxoheptanedioate (R04365, EC 2.3.1.117). Catalysed by 2,3,4,5-tetrahydropyridine-2,6-dicarboxylate N-succinyltransferase: dapD (QOV41_17950).
6) N-Succinyl-2-L-amino-6-oxoheptanedioate <=> N-Succinyl-LL-2,6-diaminoheptanedioate. Reaction R04475.
7) N-Succinyl-LL-2,6-diaminoheptanedioate => LL-2,6-Diaminoheptanedioate. N-Succinyl-LL-2,6-diaminoheptanedioate + H2O <=> Succinate + LL-2,6-Diaminoheptanedioate (R02734, EC 3.5.1.18). Catalysed by succinyl-diaminopimelate desuccinylase: dapE (QOV41_17945).
8) LL-2,6-Diaminoheptanedioate <=> meso-2,6-Diaminoheptanedioate (R02735, EC 5.1.1.7). Catalysed by diaminopimelate epimerase: dapF (QOV41_01685).
9) meso-2,6-Diaminoheptanedioate => L-Lysine. meso-2,6-Diaminoheptanedioate <=> L-Lysine + CO2 (R00451, EC 4.1.1.20). Catalysed by diaminopimelate decarboxylase: lysA (QOV41_02235).

Further reactions
- UDP-N-acetylmuramoyl-L-alanyl-gamma-D-glutamyl-meso-2,6-diaminopimelate => UDP-N-acetylmuramoyl-L-alanyl-D-glutamyl-6-carboxy-L-lysyl-D-alanyl-D-alanine. ATP + UDP-N-acetylmuramoyl-L-alanyl-gamma-D-glutamyl-meso-2,6-diaminopimelate + D-Alanyl-D-alanine <=> ADP + Orthophosphate + UDP-N-acetylmuramoyl-L-alanyl-D-glutamyl-6-carboxy-L-lysyl-D-alanyl-D-alanine (R04617, EC 6.3.2.10). Catalysed by UDP-N-acetylmuramoyl-tripeptide--D-alanyl-D-alanine ligase: murF (QOV41_07065).

This pathway is Lysine biosynthesis - Devosia rhizosphaerae.
KEGG pathway dri00300
Class: Metabolism > Amino acid metabolism

Modules complete in this genome
- Lysine biosynthesis, succinyl-DAP pathway, aspartate => lysine (M00016)
